Riboflavin/FAD biosynthesis in Candidatus Saccharimonas aalborgensis

Genome GCF_000392435.1 (Other_Bacteria); 1 of 12 orthologous groups present.

- RibL, FAD synthase (COG0615; EC 2.7.7.2): L336_RS02630 (WP_015641670.1, 133 aa)
  FMN + ATP + H(+) = FAD + diphosphate
Not found in this genome: ribA (COG0807), gch3 (COG2429), ArfB (COG1402), RibD1 (COG0117), RibD2 (COG1985), RibB (COG0108), RibE (COG0054), RibC (COG0307), RibCA (COG1731), RifK (COG1339), RibF1 (COG0196)
